# Phosphonate and phosphinate metabolism - Streptomyces durmitorensis
KEGG pathway sdur00440
Organism: Streptomyces durmitorensis (Prokaryotes > Bacteria > Actinomycetota > Streptomyces)
Genes are placed on KEGG's reference pathway by orthology. The organism may not use every step.
Class: Metabolism > Metabolism of other amino acids

Natural products containing carbon-phosphorous bonds, so-called C-P compounds, are derivatives of phosphonate and phosphinate with substitution of alkyl group for hydrogen of phosphorus-hydrogen bonds. C-P compounds have been found in many organisms, but only protists and bacteria, mostly Actinobacteria, have biosynthetic capacity. A common reaction in the biosynthetic pathway is C-P bond forming reaction from phosphoenolpyruvate (PEP) to phosphonopyruvate (PnPy) catalyzed by PEP phosphomutase. 2-Aminoethylphosphonate (AEP) is the most abundant C-P compound in the natural world. AEP derivatives include phosphonoprotein, phosphonoglycan, and phosphonolipid. Other known C-P compounds are bioactive substances used in medicine (antibiotics) and agriculture (herbicide) such as fosfomycin, FR-33289, rhizocticin, and bialaphos.

## Reactions
- Demethylphosphinothricin => N-Acetyldemethylphosphinothricin. Demethylphosphinothricin + Acetyl-CoA <=> N-Acetyldemethylphosphinothricin + CoA (R08871, EC 2.3.1.183). Catalysed by phosphinothricin acetyltransferase: M4V62_24475.
- L-Phosphinothricin => N-Acetylphosphinothricin. Acetyl-CoA + L-Phosphinothricin <=> CoA + N-Acetylphosphinothricin (R08938, EC 2.3.1.183). Catalysed by phosphinothricin acetyltransferase: M4V62_24475.

## Compounds on the reference map, across all species
Pyruvate; Acetate; Glycine; Formate; Phosphoenolpyruvate; Acetaldehyde; D-Ribose 5-phosphate; D-Ribose 1,5-bisphosphate; Methane; 3-Phosphonopyruvate; Phosphonoacetaldehyde; 2-Aminoethylphosphonate; L-Phosphinothricin; 2-Amino-3-phosphonopropanoate; CMP-2-aminoethylphosphonate; CMP-N-trimethyl-2-aminoethylphosphonate; Diacylglyceryl-2-aminoethylphosphonate; Diacylglyceryl-N-trimethyl-2-aminoethylphosphonate; Lipophosphonoglycan; (2-Amino-1-hydroxyethyl)phosphonate; N-Monomethyl-2-aminoethylphosphonate; N-Dimethyl-2-aminoethylphosphonate; Ceramide 2-aminoethylphosphonate; Phosphonoacetate; Ciliatocholate; 1-Carboxyvinyl carboxyphosphonate; 3-(Hydrohydroxyphosphoryl)pyruvate; 2-Hydroxyethylphosphonate; Hydroxymethylphosphonate; Phosphonoformate; Bialaphos; N-Trimethyl-2-aminoethylphosphonate; Rhizocticin B; 2-Oxo-4-phosphonobutanoate; FR 900098; Formylphosphonate; Rhizocticin A; Phosphonoformyl-CMP; 2-Phosphinomethylmalate; Deamino-alpha-keto-demethylphosphinothricin; N-Acetyldemethylphosphinothricin; N-Acetyldemethylphosphinothricin tripeptide; N-Acetylbialaphos; N-Acetylphosphinothricin; Rhizocticin C; Rhizocticin D; Demethylphosphinothricin; Methylphosphonate; alpha-D-Ribose 1-methylphosphonate 5-triphosphate; alpha-D-Ribose 1-methylphosphonate 5-phosphate; alpha-D-Ribose 1,2-cyclic phosphate 5-phosphate; D-Ribose 2,5-bisphosphate; 3-Phosphinomethylmalate; 2-Acetamidoethylphosphonate; N-Ethylacetamide; (R)-2-(Phosphonomethyl)malate

## Related pathways
- Glycolysis / Gluconeogenesis; Pentose phosphate pathway; Glycine, serine and threonine metabolism
